Organism: Sediminicurvatus halobius. Proteins placed by automatic annotation (unreviewed entries).

Member: D-glycero-beta-D-manno-heptose-7-phosphate kinase (EC 2.7.1.167); D-glycero-beta-D-manno-heptose 1-phosphate adenylyltransferase (EC 2.7.7.70). Genes: hldE (DEM34_03620, A0A2U2N744)
  D-glycero-beta-D-manno-heptose 7-phosphate + ATP = D-glycero-beta-D-manno-heptose 1,7-bisphosphate + ADP + H(+) [RHEA:27473]
  D-glycero-beta-D-manno-heptose 1-phosphate + ATP + H(+) = ADP-D-glycero-beta-D-manno-heptose + diphosphate [RHEA:27465]
Member: lipid IVA 3-deoxy-D-manno-octulosonic acid transferase (EC 2.4.99.12). Genes: DEM34_03610 (A0A2U2N6R8)
  lipid IVA (E. coli) + CMP-3-deoxy-beta-D-manno-octulosonate = alpha-Kdo-(2->6)-lipid IVA (E. coli) + CMP + H(+) [RHEA:28066]

Pathway: LPS core biosynthesis (bacterial outer membrane biogenesis) in Sediminicurvatus halobius.
